Photosynthesis > photophosphorylation > chlororespiration > NADH dehydrogenase-like (NDH) complex > lumen subcomplex L > component PnsL3/PQL2
Miscanthus sinensis, MapMan bin assignment (PLAZA 5.0)

Identifier: 1.1.8.1.4.3
Parent bin: Photosynthesis > photophosphorylation > chlororespiration > NADH dehydrogenase-like (NDH) complex > lumen subcomplex L

Genes assigned to this bin (2):
- Misin03G033500
- Misin04G006800
